A KEGG organism pathway
Organism: Dipodomys spectabilis (banner-tailed kangaroo rat) (Eukaryotes > Animals > Mammals > Rodents)
Genes are placed on KEGG's reference pathway by orthology. The organism may not use every step.

## Interactions and regulation (reference wiring, genes placed by orthology)
Itpr1/Itpr3 is linked to Nos1 and Calm2 group (Calm2, Calml3, Calml5, Calm1, Calml4, Calm3, 122124059 [CALM], 122126861 [CALM]) via Calcium cation.
Calm2 group activates Camk2g group (Camk2g, Camk2a, Camk2d, Camk2b).
Camk2g group activates Nos1 by phosphorylation.
Camk2g group indirectly activates Mapk1/Mapk3.
Nos1 is linked to Mapk1/Mapk3 and Rasd1 via Nitric oxide.
Nos1 binds Nos1ap.
Nos1ap binds Rasd1.
Rasd1 activates Gnai2 group (Gnai2, Gnai3, Gnai1, Gnao1, Gnb1, Gnb2, Gnb4, Gnb5, Gng2, Gng3, Gng4, Gng5, Gng7, Gng8, Gng10, Gng11, Gng12, Gng13, Gngt1, Gngt2, 122115548 [GNG5], 122115891 [GNG5], 122122831 [GNG5], 122104437 [GNG10], 122113091 [GNG10]).
Gnai2 group indirectly activates Mapk1/Mapk3.
Mapk1/Mapk3 activates Rps6ka5 by phosphorylation.
Rps6ka5 activates Creb1 by phosphorylation.
Creb1 induces expression of Per1/Per2/Per3 and Fos.
Ryr1/Ryr2/Ryr3 is linked to Nos1 and Calm2 group via Calcium cation.
L-Glutamate is linked to Gria1 group (Gria1, Gria2, Gria3, Gria4) and Grin1 group (Grin1, Grin2a, Grin2b, Grin2c, Grin2d) (relation type not given).
Grin1 group is linked to Nos1 and Calm2 group via Calcium cation.
Grin1 group indirectly activates Cacna1g/Cacna1h/Cacna1i.
Cacna1g/Cacna1h/Cacna1i is linked to Nos1 and Calm2 group via Calcium cation.
Gria1 group indirectly activates Grin1 group.
Grin1 group indirectly activates Cacna1d.
Cacna1d is linked to Calm2 group and Nos1 via Calcium cation.
Nos1 is linked to Gucy1a1/Gucy1b1/122112891 [GUCY1B] via Nitric oxide.
Gucy1a1/Gucy1b1/122112891 [GUCY1B] is linked to Prkg1/Prkg2 via 3',5'-Cyclic GMP.
Prkg1/Prkg2 indirectly activates Creb1.
Adcyap1 activates Adcyap1r1.
Adcyap1r1 activates Gnb1 group (Gnb1, Gnb2, Gnb4, Gnb5, Gng2, Gng3, Gng4, Gng5, Gng7, Gng8, Gng10, Gng11, Gng12, Gng13, Gngt1, Gngt2, 122124612 [GNAS], 122124614 [GNAS], 122115548 [GNG5], 122115891 [GNG5], 122122831 [GNG5], 122104437 [GNG10], 122113091 [GNG10]).
Gnb1 group activates Adcy1 group (Adcy1, Adcy2, Adcy3, Adcy4, Adcy5, Adcy6, Adcy7, Adcy8, Adcy9, Adcy10, 122101647 [ADCY10]).
Adcy1 group is linked to Prkacb/Prkaca via 3',5'-Cyclic AMP.
Prkacb/Prkaca activates Creb1 by phosphorylation.
Prkacb/Prkaca indirectly activates Rps6ka5.
Adcyap1r1 activates 122124612 [GNAS]/122124614 [GNAS].
122124612 [GNAS]/122124614 [GNAS] activates Adcy1 group.
122124612 [GNAS]/122124614 [GNAS] dissociates from Gnb2 group (Gnb1, Gnb2, Gnb4, Gnb5, Gng2, Gng3, Gng4, Gng5, Gng7, Gng8, Gng10, Gng11, Gng12, Gng13, Gngt1, Gngt2, 122115548 [GNG5], 122115891 [GNG5], 122122831 [GNG5], 122104437 [GNG10], 122113091 [GNG10]).
Gnb2 group indirectly activates Mapk1/Mapk3.
Rasd1 indirectly inhibits Gnb2 group and Prkacb/Prkaca.
Melatonin is linked to Mtnr1b and Mtnr1a (relation type not given).
Mtnr1b activates Gnai3 group (Gnai2, Gnai3, Gnai1, Gnb1, Gnb2, Gnb4, Gnb5, Gng2, Gng3, Gng4, Gng5, Gng7, Gng8, Gng10, Gng11, Gng12, Gng13, Gngt1, Gngt2, 122115548 [GNG5], 122115891 [GNG5], 122122831 [GNG5], 122104437 [GNG10], 122113091 [GNG10]) and Gnaq group (Gnaq, Gnb1, Gnb2, Gnb4, Gnb5, Gng2, Gng3, Gng4, Gng5, Gng7, Gng8, Gng10, Gng11, Gng12, Gng13, Gngt1, Gngt2, 122115548 [GNG5], 122115891 [GNG5], 122122831 [GNG5], 122104437 [GNG10], 122113091 [GNG10]).
Gnai3 group inhibits Adcy1 group.
Gnaq group activates Plcb3 group (Plcb3, Plcb2, Plcb1, Plcb4).
Plcb3 group is linked to Prkca/Prkcb/Prkcg via Diacylglycerol.
Mtnr1a activates Gnai3 group.
Gnai3 group activates Kcnj3 group (Kcnj3, Kcnj6, Kcnj9, Kcnj5).

## Genes
Calm2 (122104536): calmodulin-2 [K02183]
Calml3 (122113235): calmodulin-like protein 3 [K02183]
Calml5 (122113280): calmodulin-like protein 5 [K02183]
Calm1 (122118832): calmodulin-1 [K02183]
Calml4 (122122996): calmodulin-like protein 4 isoform X1 [K02183]
122124059: calmodulin-1-like [K02183]
Calm3 (122125740): calmodulin-3 [K02183]
122126861: calmodulin-like [K02183]
Per2 (122128040): period circadian protein homolog 2 isoform X1 [K02633]
Prkca (122128350): protein kinase C alpha type [K02677; EC 2.7.11.13]
Mtnr1a (122127710): melatonin receptor type 1A [K04285]
Mtnr1b (122112335): melatonin receptor type 1B [K04286]
Prkacb (122104508): cAMP-dependent protein kinase catalytic subunit beta isoform X1 [K04345; EC 2.7.11.11]
Prkaca (122119798): cAMP-dependent protein kinase catalytic subunit alpha isoform X1 [K04345; EC 2.7.11.11]
Gng12 (122104327): guanine nucleotide-binding protein G(I)/G(S)/G(O) subunit gamma-12 [K04347]
Mapk1 (122095844): mitogen-activated protein kinase 1 [K04371; EC 2.7.11.24]
Mapk3 (122096287): mitogen-activated protein kinase 3 [K04371; EC 2.7.11.24]
Fos (122118881): proto-oncogene c-Fos [K04379]
Rps6ka5 (122118761): ribosomal protein S6 kinase alpha-5 [K04445; EC 2.7.11.1]
Camk2g (122116510): calcium/calmodulin-dependent protein kinase type II subunit gamma isoform X1 [K04515; EC 2.7.11.17]
Camk2a (122118130): calcium/calmodulin-dependent protein kinase type II subunit alpha isoform X1 [K04515; EC 2.7.11.17]
Camk2d (122123175): calcium/calmodulin-dependent protein kinase type II subunit delta isoform X1 [K04515; EC 2.7.11.17]
Camk2b (122128054): calcium/calmodulin-dependent protein kinase type II subunit beta [K04515; EC 2.7.11.17]
Gnao1 (122116328): guanine nucleotide-binding protein G(o) subunit alpha isoform X1 [K04534]
Gnb1 (122127332): guanine nucleotide-binding protein G(I)/G(S)/G(T) subunit beta-1 [K04536]
Gnb2 (122113749): guanine nucleotide-binding protein G(I)/G(S)/G(T) subunit beta-2 [K04537]
Gnb4 (122099244): guanine nucleotide-binding protein subunit beta-4 [K04538]
Gnb5 (122114508): guanine nucleotide-binding protein subunit beta-5 [K04539]
Gng3 (122105120): guanine nucleotide-binding protein G(I)/G(S)/G(O) subunit gamma-3 [K04540]
Gng4 (122113060): guanine nucleotide-binding protein G(I)/G(S)/G(O) subunit gamma-4 [K04541]
Gng5 (122105860): guanine nucleotide-binding protein G(I)/G(S)/G(O) subunit gamma-5 [K04542]
122115548: guanine nucleotide-binding protein G(I)/G(S)/G(O) subunit gamma-5-like [K04542]
122115891: guanine nucleotide-binding protein G(I)/G(S)/G(O) subunit gamma-5-like [K04542]
122122831: guanine nucleotide-binding protein G(I)/G(S)/G(O) subunit gamma-5-like [K04542]
Gng7 (122099305): guanine nucleotide-binding protein G(I)/G(S)/G(O) subunit gamma-7 [K04543]
Gng8 (122125901): guanine nucleotide-binding protein G(I)/G(S)/G(O) subunit gamma-8 [K04544]
122104437: guanine nucleotide-binding protein G(I)/G(S)/G(O) subunit gamma-10 [K04545]
122113091: guanine nucleotide-binding protein G(I)/G(S)/G(O) subunit gamma-10 [K04545]
Gng10 (122121653): guanine nucleotide-binding protein G(I)/G(S)/G(O) subunit gamma-10 [K04545]
Gng11 (122111861): guanine nucleotide-binding protein G(I)/G(S)/G(O) subunit gamma-11 [K04546]
Gng13 (122101888): guanine nucleotide-binding protein G(I)/G(S)/G(O) subunit gamma-13 [K04547]
Gngt1 (122111933): guanine nucleotide-binding protein G(T) subunit gamma-T1 [K04548]
Gngt2 (122102139): guanine nucleotide-binding protein G(I)/G(S)/G(O) subunit gamma-T2 [K04549]
Adcyap1r1 (122120837): pituitary adenylate cyclase-activating polypeptide type I receptor [K04587]
Gnai2 (122095572): guanine nucleotide-binding protein G(i) subunit alpha-2 [K04630]
Gnai3 (122105366): guanine nucleotide-binding protein G(i) subunit alpha-3 [K04630]
Gnai1 (122111882): guanine nucleotide-binding protein G(i) subunit alpha-1 [K04630]
122124612: guanine nucleotide-binding protein G(s) subunit alpha isoform X1 [K04632]
122124614: neuroendocrine secretory protein 55-like [K04632]
Gnaq (122095118): guanine nucleotide-binding protein G(q) subunit alpha [K04634]
Cacna1d (122108123): voltage-dependent L-type calcium channel subunit alpha-1D [K04851]
Cacna1g (122101283): voltage-dependent T-type calcium channel subunit alpha-1G isoform X1 [K04854]
Cacna1h (122123782): voltage-dependent T-type calcium channel subunit alpha-1H [K04855]
Cacna1i (122123617): voltage-dependent T-type calcium channel subunit alpha-1I [K04856]
Itpr1 (122108136): inositol 1,4,5-trisphosphate receptor type 1 isoform X1 [K04958]
Itpr3 (122111510): inositol 1,4,5-trisphosphate receptor type 3 isoform X1 [K04960]
Ryr1 (122097395): ryanodine receptor 1 isoform X1 [K04961]
Ryr2 (122113232): ryanodine receptor 2 [K04962]
Ryr3 (122114409): LOW QUALITY PROTEIN: ryanodine receptor 3 [K04963]
Kcnj3 (122110819): G protein-activated inward rectifier potassium channel 1 [K04997]
Kcnj5 (122104229): G protein-activated inward rectifier potassium channel 4 [K04999]
Kcnj6 (122114287): G protein-activated inward rectifier potassium channel 2 [K05000]
Kcnj9 (122109525): G protein-activated inward rectifier potassium channel 3 [K05002]
Gria1 (122118549): glutamate receptor 1 [K05197]
Gria2 (122097803): glutamate receptor 2 [K05198]
Gria3 (122109939): glutamate receptor 3 [K05199]
Gria4 (122104156): glutamate receptor 4 [K05200]
Grin1 (122102555): glutamate receptor ionotropic, NMDA 1 isoform X1 [K05208]
Grin2a (122123837): glutamate receptor ionotropic, NMDA 2A [K05209]
Grin2b (122101235): glutamate receptor ionotropic, NMDA 2B [K05210]
Grin2c (122094969): glutamate receptor ionotropic, NMDA 2C isoform X1 [K05211]
Grin2d (122125845): glutamate receptor ionotropic, NMDA 2D [K05212]
Adcyap1 (122104367): pituitary adenylate cyclase-activating polypeptide [K05262]
Plcb3 (122105124): 1-phosphatidylinositol 4,5-bisphosphate phosphodiesterase beta-3 [K05858; EC 3.1.4.11]
Plcb2 (122114401): 1-phosphatidylinositol 4,5-bisphosphate phosphodiesterase beta-2 isoform X1 [K05858; EC 3.1.4.11]
Plcb1 (122120299): 1-phosphatidylinositol 4,5-bisphosphate phosphodiesterase beta-1 isoform X1 [K05858; EC 3.1.4.11]
Plcb4 (122120360): 1-phosphatidylinositol 4,5-bisphosphate phosphodiesterase beta-4 [K05858; EC 3.1.4.11]
Creb1 (122107322): cyclic AMP-responsive element-binding protein 1 isoform X1 [K05870]
Prkg1 (122115721): cGMP-dependent protein kinase 1 isoform X1 [K07376; EC 2.7.11.12]
Gng2 (122106523): guanine nucleotide-binding protein G(I)/G(S)/G(O) subunit gamma-2 [K07826]
Rasd1 (122103380): RAS, dexamethasone-induced Ras-related protein 1 [K07843]
Adcy1 (122128067): adenylate cyclase type 1 [K08041; EC 4.6.1.1]
Adcy2 (122120987): adenylate cyclase type 2 [K08042; EC 4.6.1.1]
Adcy3 (122122500): adenylate cyclase type 3 isoform X1 [K08043; EC 4.6.1.1]
Adcy4 (122113375): adenylate cyclase type 4 [K08044; EC 4.6.1.1]
Adcy5 (122097950): adenylate cyclase type 5 [K08045; EC 4.6.1.1]
Adcy6 (122106258): adenylate cyclase type 6 isoform X1 [K08046; EC 4.6.1.1]
Adcy7 (122119361): adenylate cyclase type 7 isoform X1 [K08047; EC 4.6.1.1]
Adcy8 (122125337): adenylate cyclase type 8 isoform X1 [K08048; EC 4.6.1.1]
Adcy9 (122123783): adenylate cyclase type 9 isoform X1 [K08049; EC 4.6.1.1]
122101647: adenylate cyclase type 10-like [K11265; EC 4.6.1.1]
Adcy10 (122106091): adenylate cyclase type 10 isoform X1 [K11265; EC 4.6.1.1]
Gucy1a1 (122097873): guanylate cyclase soluble subunit alpha-1 [K12318; EC 4.6.1.2]
Gucy1b1 (122097862): guanylate cyclase soluble subunit beta-1 isoform X1 [K12319; EC 4.6.1.2]
122112891: guanylate cyclase soluble subunit beta-2-like [K12319; EC 4.6.1.2]
Nos1 (122099033): nitric oxide synthase, brain [K13240; EC 1.14.13.39]
Nos1ap (122109610): carboxyl-terminal PDZ ligand of neuronal nitric oxide synthase protein [K16513]
Prkg2 (122106688): cGMP-dependent protein kinase 2 isoform X1 [K19477; EC 2.7.11.12]
Prkcb (122116145): protein kinase C beta type isoform X1 [K19662; EC 2.7.11.13]
Prkcg (122110671): protein kinase C gamma type isoform X1 [K19663; EC 2.7.11.13]
Per1 (122100384): period circadian protein homolog 1 isoform X1 [K21944]
Per3 (122121454): period circadian protein homolog 3 isoform X1 [K21945]

This pathway is Circadian entrainment - Dipodomys spectabilis (banner-tailed kangaroo rat).
KEGG pathway dsp04713
Class: Organismal Systems > Environmental adaptation

Circadian entrainment is a fundamental property by which the period of the internal biological clock is entrained by recurring exogenous signals, such that the organism's endocrine and behavioral rhythms are synchronized to environmental cues. In mammals, a master clock is located in the suprachiasmatic nuclei (SCN) of the hypothalamus and may synchronize circadian oscillators in peripheral tissues. Light signal is the dominant synchronizer for master SCN clock. Downstream from the retina, glutamate and PACAP are released and trigger the activation of signal transduction cascades, including CamKII and nNOS activity, cAMP- and cGMP-dependent protein kinases, and mitogen-activated protein kinase (MAPK). Of non-photic entrainment, important phase shifting capabilities have been found for melatonin, which inhibits light-induced phase shifts through inhibition of adenylate cyclase (AC). Multiple entrainment pathways converge into CREB regulation. In turn, phosphorylated CREB activates clock gene expression.
